Organism: Cucumis sativus L.
Source: MapMan bin assignment (PLAZA 5.0)

Subgroup 1 (1):
CsaV3_4G008740

Subgroup 2 (1):
CsaV3_3G000010

MapMan bin: Cell cycle organisation > mitosis and meiosis > sister chromatid separation > cohesin loading > SCC2-SCC4 adherin complex
Identifier: 13.3.4.2.1
Parent bin: Cell cycle organisation > mitosis and meiosis > sister chromatid separation > cohesin loading
Child terms with annotated genes: Cell cycle organisation > mitosis and meiosis > sister chromatid separation > cohesin loading > SCC2-SCC4 adherin complex > adherin (SCC2) (1); Cell cycle organisation > mitosis and meiosis > sister chromatid separation > cohesin loading > SCC2-SCC4 adherin complex > adherin (SCC4) (1)
